A KEGG organism pathway
Organism: Chromobacterium paludis (Prokaryotes > Bacteria > Betaproteobacteria > Chromobacterium)
Projected from a reference pathway through KEGG orthologs, so not all of it need apply to this organism.

[Reaction sequence 1]
1. D-Glucose 1-phosphate => dTDP-glucose. dTTP + D-Glucose 1-phosphate <=> Diphosphate + dTDP-glucose (R02328, EC 2.7.7.24). Catalysed by glucose-1-phosphate thymidylyltransferase: rfbA (FYK34_20190).
2. dTDP-glucose => dTDP-4-oxo-6-deoxy-D-glucose. dTDP-glucose <=> dTDP-4-oxo-6-deoxy-D-glucose + H2O (R06513, EC 4.2.1.46). Catalysed by dTDP-glucose 4,6-dehydratase: rfbB (FYK34_00045), rfbB (FYK34_20200).
3. dTDP-4-oxo-6-deoxy-D-glucose <=> dTDP-4-dehydro-beta-L-rhamnose (R06514, EC 5.1.3.13). Catalysed by dTDP-4-dehydrorhamnose 3,5-epimerase: rfbC (FYK34_20185).
4. dTDP-4-dehydro-beta-L-rhamnose => dTDP-L-rhamnose. dTDP-L-rhamnose + NADP+ <=> dTDP-4-dehydro-beta-L-rhamnose + NADPH + H+ (R02777, EC 1.1.1.133). Catalysed by dTDP-4-dehydrorhamnose reductase: rfbD (FYK34_20195).

[Further reactions]
  D-Glucose 1-phosphate <=> D-Glucose 6-phosphate (R08639, EC 5.4.2.2). Catalysed by phosphomannomutase / phosphoglucomutase: FYK34_08065.
  1D-myo-Inositol 3-phosphate => myo-Inositol. 1D-myo-Inositol 3-phosphate + H2O <=> myo-Inositol + Orthophosphate (R01187, EC 3.1.3.25). Catalysed by myo-inositol-1(or 4)-monophosphatase: FYK34_16820, FYK34_12680.
  D-Glucose => D-Glucose 6-phosphate. ATP + D-Glucose <=> ADP + D-Glucose 6-phosphate (R00299, EC 2.7.1.2). Catalysed by glucokinase: FYK34_17930.

[Compounds on the reference map, across all species]
D-Glucose; D-Glucose 6-phosphate; D-Glucose 1-phosphate; myo-Inositol; Streptomycin; dTDP-4-dehydro-beta-L-rhamnose; 2,4,6/3,5-Pentahydroxycyclohexanone; dTDP-glucose; Streptidine 6-phosphate; Streptomycin 6-phosphate; 1-Amino-1-deoxy-scyllo-inositol; Dihydrostreptomycin 6-phosphate; 1-Amino-1-deoxy-scyllo-inositol 4-phosphate; 1-Guanidino-1-deoxy-scyllo-inositol 4-phosphate; 1D-1-Guanidino-3-amino-1,3-dideoxy-scyllo-inositol; dTDP-L-rhamnose; dTDP-L-dihydrostreptose; 1D-myo-Inositol 3-phosphate; 1-Guanidino-1-deoxy-scyllo-inositol; 1D-1-Guanidino-1-deoxy-3-dehydro-scyllo-inositol; O-(1->4)-alpha-L-Dihydrostreptosyl-streptidine 6-phosphate; NDP-N-methyl-L-glucosamine; N1-Amidinostreptamine 6-phosphate; dTDP-4-oxo-6-deoxy-D-glucose

Name of this pathway: Streptomycin biosynthesis - Chromobacterium paludis
KEGG pathway chrm00521
Class: Metabolism > Biosynthesis of other secondary metabolites

Streptomycin is an aminocyclitol-aminoglycoside antibiotic produced by Streptomyces griseus. Streptomycin consists of aminocyclitol (streptidine), 6-deoxyhexose (streptose), and N-methyl-L-glucosamine moieties, which are formed by independent biosynthetic pathways. All of the moieties are derived from D-glucose. The streptidine moiety is synthesized via myo-inositol, which is then oxidized at C-1 and transaminated to give scyllo-inosamine. After phosphorylation, the compound is transamidinated by arginine. The same procedure is repeated at the C-3 position. The streptose moiety is made from D-glucose via a dTDP-glucose pathway. The exact biosynthetic route for the N-methyl-L-glucosamine moiety is unknown, though the biosynthetic gene cluster have been proposed.

[Modules complete in this genome]
  dTDP-L-Rha biosynthesis, Glc-1P => dTDP-L-Rha (M00793)

[Related pathways]
  Polyketide sugar unit biosynthesis
